A KEGG organism pathway
Organism: Vibrio rotiferianus (Prokaryotes > Bacteria > other Gammaproteobacteria > Vibrio)
The steps and any description are KEGG's general ones. This genome's genes are matched to them by orthology.

## Reaction sequence 1
1) L-Aspartate => Iminoaspartate. L-Aspartate + Oxygen <=> Iminoaspartate + Hydrogen peroxide (R00481, EC 1.4.3.16). Catalysed by L-aspartate oxidase: BSZ04_10570.
2) Iminoaspartate => Quinolinate. Quinolinate + 2 H2O + Orthophosphate <=> Iminoaspartate + Glycerone phosphate (R04292, EC 2.5.1.72). Catalysed by quinolinate synthase: BSZ04_17890.
3) Quinolinate => Nicotinate D-ribonucleotide. Nicotinate D-ribonucleotide + Diphosphate + CO2 <=> Quinolinate + 5-Phospho-alpha-D-ribose 1-diphosphate (R03348, EC 2.4.2.19). Catalysed by nicotinate-nucleotide pyrophosphorylase (carboxylating): BSZ04_10905.
4) Nicotinate D-ribonucleotide <=> Deamino-NAD+. ATP + Nicotinate D-ribonucleotide <=> Diphosphate + Deamino-NAD+ (R03005, EC 2.7.7.18). Catalysed by nicotinate-nucleotide adenylyltransferase: BSZ04_06855.
5) Deamino-NAD+ => NAD+. ATP + Deamino-NAD+ + Ammonia <=> AMP + Diphosphate + NAD+ (R00189, EC 6.3.1.5). Catalysed by NAD+ synthase: BSZ04_06850.

## Further reactions
- Succinate semialdehyde => Succinate. Succinate semialdehyde + NAD+ + H2O <=> Succinate + NADH + H+ (R00713, EC 1.2.1.16). Catalysed by succinate-semialdehyde dehydrogenase / glutarate-semialdehyde dehydrogenase: gabD (BSZ04_10270).
- Succinate semialdehyde => Succinate. Succinate semialdehyde + NADP+ + H2O <=> Succinate + NADPH + H+ (R00714, EC 1.2.1.16, 1.2.1.79). Catalysed by succinate-semialdehyde dehydrogenase / glutarate-semialdehyde dehydrogenase: gabD.
- Nicotinate D-ribonucleotide <=> Nicotinate. Nicotinate D-ribonucleotide + Diphosphate + ADP + Orthophosphate <=> Nicotinate + 5-Phospho-alpha-D-ribose 1-diphosphate + ATP + H2O + H+ (R01724, EC 6.3.4.21). Catalysed by nicotinate phosphoribosyltransferase: BSZ04_05710.
- Nicotinate D-ribonucleotide => Nicotinate D-ribonucleoside. Nicotinate D-ribonucleotide + H2O <=> Nicotinate D-ribonucleoside + Orthophosphate (R03346, EC 3.1.3.5). Catalysed by 5'-nucleotidase: BSZ04_08580; 5'/3'-nucleotidase: BSZ04_10685; 5'-nucleotidase / UDP-sugar diphosphatase: ushA (BSZ04_13855), ushA (BSZ04_19680).
- Nicotinate D-ribonucleoside <=> Nicotinate. Nicotinate D-ribonucleoside + Orthophosphate <=> Nicotinate + alpha-D-Ribose 1-phosphate + H+ (R02295, EC 2.4.2.1). Catalysed by purine-nucleoside phosphorylase: BSZ04_02435, BSZ04_11340, BSZ04_16610.
- Deamino-NAD+ => Nicotinate D-ribonucleotide. Deamino-NAD+ + H2O <=> AMP + Nicotinate D-ribonucleotide (R03004, EC 3.6.1.22, 3.6.1.9). Catalysed by NAD+ diphosphatase: BSZ04_24295; nucleoside triphosphate diphosphatase: BSZ04_10650.
- Nicotinamide => Nicotinate. Nicotinamide + H2O <=> Nicotinate + Ammonia (R01268, EC 3.5.1.19). Catalysed by nicotinamidase/pyrazinamidase: BSZ04_05700.
- NAD+ => Nicotinamide D-ribonucleotide. NAD+ + H2O <=> AMP + Nicotinamide D-ribonucleotide (R00103, EC 3.6.1.22, 3.6.1.9). Catalysed by NAD+ diphosphatase: BSZ04_24295; nucleoside triphosphate diphosphatase: BSZ04_10650.
- Nicotinamide D-ribonucleotide <=> NAD+. ATP + Nicotinamide D-ribonucleotide <=> Diphosphate + NAD+ (R00137, EC 2.7.7.18). Catalysed by nicotinate-nucleotide adenylyltransferase: BSZ04_06855.
- NAD+ => NADP+. ATP + NAD+ <=> ADP + NADP+ (R00104, EC 2.7.1.23). Catalysed by NAD+ kinase: BSZ04_20245.
- NAD+ <=> NADP+. NADPH + NAD+ <=> NADP+ + NADH (R00112, EC 1.6.1.1). Catalysed by NAD(P) transhydrogenase: BSZ04_24070.
- NAD+ => Nicotinamide. NAD+ + Histone N6-acetyl-L-lysine + H2O <=> Nicotinamide + Histone-L-lysine + O-Acetyl-ADP-ribose + H+ (R10633, EC 2.3.1.286). Catalysed by NAD-dependent protein deacetylase/lipoamidase: BSZ04_15705.
- NAD+ => Nicotinamide. NAD+ + Protein N6-acetyl-L-lysine + H2O <=> Nicotinamide + Protein lysine + O-Acetyl-ADP-ribose + H+ (R10634, EC 2.3.1.286). Catalysed by NAD-dependent protein deacetylase/lipoamidase: BSZ04_15705.
- NAD+ <=> NADP+. NADPH + NAD+ + H+ <=> NADP+ + NADH + H+ (R13176, EC 7.1.1.1). Catalysed by proton-translocating NAD(P)+ transhydrogenase subunit alpha: BSZ04_08355; proton-translocating NAD(P)+ transhydrogenase subunit beta: BSZ04_08360.
- Nicotinamide D-ribonucleotide => Nicotinate D-ribonucleotide. Nicotinamide D-ribonucleotide + H2O <=> Nicotinate D-ribonucleotide + Ammonia (R02322, EC 3.5.1.42). Catalysed by nicotinamide-nucleotide amidase: BSZ04_10710.
- Nicotinamide D-ribonucleotide => Nicotinamide-beta-riboside. Nicotinamide D-ribonucleotide + H2O <=> Nicotinamide-beta-riboside + Orthophosphate (R02323, EC 3.1.3.5). Catalysed by 5'-nucleotidase: BSZ04_08580; 5'/3'-nucleotidase: BSZ04_10685; 5'-nucleotidase / UDP-sugar diphosphatase: ushA.
- Nicotinamide-beta-riboside <=> Nicotinamide. Nicotinamide-beta-riboside + Orthophosphate <=> Nicotinamide + alpha-D-Ribose 1-phosphate (R02294, EC 2.4.2.1). Catalysed by purine-nucleoside phosphorylase: BSZ04_02435, BSZ04_11340, BSZ04_16610.

The pathway described above: Nicotinate and nicotinamide metabolism - Vibrio rotiferianus
KEGG pathway vro00760
Class: Metabolism > Metabolism of cofactors and vitamins

## Modules complete in this genome
- NAD biosynthesis, aspartate => quinolinate => NAD (M00115)
